# LOC103320761 targets

Organism: Prunus mume
Source: PlantRegMap
Method: promoter motif matches that lie in conserved elements or pass the FunTFBS conservation filter

Targets with a functional binding site (FunTFBS) (269):
LOC103337961, LOC103333190, LOC107881465, LOC103327940, LOC103335522, LOC103318881, LOC103337720, LOC103333744, LOC103338873, LOC103336090, LOC103321095, LOC103336594, TRNAI-AAU, LOC103322800, LOC103335549, LOC103320917, LOC107880104, LOC103328458, LOC103331227, LOC103327283, LOC103333182, LOC103341641, LOC103333542, LOC103342311, LOC103324651,
LOC103336810, LOC103340135, LOC103335384, LOC103320097, LOC103320031, LOC103318874, LOC103320859, LOC103341486, LOC103340724, LOC103337111, LOC103332706, LOC103327864, LOC103339189, LOC103333231, LOC103322528, LOC103330549, LOC103318792, LOC103327847, LOC103327135, LOC103339260, LOC103329852, LOC103332660, LOC103323767, TRNAA-UGC, LOC103334018,
LOC103325701, LOC107881745, LOC103341984, LOC103334135, LOC103323798, LOC103333816, TRNAR-ACG, LOC103323259, LOC103320808, LOC103331886, LOC103324670, LOC103343082, TRNAM-CAU, LOC103344392, TRNAE-CUC, LOC103328042, LOC103323218, LOC103327543, LOC103331832, LOC103334129, LOC103336315, LOC103336288, LOC103339966, LOC103343164, LOC103319127,
LOC103338948, LOC103334883, LOC103337837, LOC107880264, LOC103329618, LOC103330067, LOC103341291, LOC103333301, LOC103334794, LOC103333766, LOC103327085, LOC103332252, LOC103335962, LOC103327114, LOC103341336, LOC103334997, LOC103325468, LOC103330421, LOC103321133, LOC103329881, LOC103335087, LOC103327411, LOC103324296, LOC103331901, LOC103330691,
LOC103322030, LOC103325114, LOC103319634, LOC103326425, LOC107880237, LOC103334576, LOC103327692, LOC103332309, LOC103328807, LOC103334955, LOC103333075, LOC103344644, LOC103327313, LOC103336271, LOC103341645, LOC103321310, LOC103324074, LOC103333771, LOC103333507, LOC103341319, LOC107881911, LOC103322569, LOC103319540, LOC103323666, LOC103327092,
LOC103338222, LOC103319947, LOC103324844, TRNAR-CCU, LOC103333745, LOC103327936, LOC103323559, LOC103336886, LOC103338179, LOC103322092, LOC103327251, LOC103330592, LOC107881829, LOC107881239, LOC103325642, LOC103327765, LOC103336759, LOC103339958, LOC103336982, LOC103338987, LOC103323948, LOC103321461, LOC103341290, LOC103342536, LOC103332998,
LOC103325319, LOC103339159, LOC103339168, LOC103320491, LOC103334228, LOC103339790, LOC103343538, LOC103332699, LOC103325630, LOC103329329, LOC103319505, LOC103322663, LOC103330453, LOC103334820, LOC103320339, LOC103324888, LOC103323882, LOC107881744, LOC103338900, LOC103336541, LOC103339965, LOC103320340, LOC103338112, LOC103337836, LOC103334019,
LOC103342363, LOC103334025, LOC103325044, LOC103319864, LOC103339858, LOC103319689, LOC103320616, LOC103341070, LOC103322774, LOC103319288, LOC103320378, LOC103341825, LOC103329875, LOC103329425, LOC103340754, LOC103334505, LOC107880786, LOC103320609, LOC103330621, LOC103336654, LOC103322245, LOC103325337, LOC103341026, LOC103327260, LOC103330334,
LOC103338592, LOC107881578, LOC103336732, LOC103339882, LOC103319023, LOC103340895, LOC103318656, LOC103322388, TRNAK-CUU, LOC103334460, LOC103319598, LOC103321072, LOC103336516, LOC103333549, LOC107881811, LOC103333369, LOC103340565, LOC103323782, LOC103337503, LOC103333863, LOC103324403, LOC103332163, LOC103329330, LOC103319357, LOC103326460,
LOC103343950, LOC103342333, LOC103334306, LOC103332920, LOC103334581, LOC103341650, LOC103333506, LOC103334790, LOC103328093, LOC103338211, LOC103327591, LOC103332561, LOC103327637, LOC103338683, LOC103328181, LOC103319726, LOC103338416, LOC103326835, LOC103335805, LOC103319848, LOC103341436, LOC103342596, LOC103341996, LOC103321616, LOC103329305,
LOC103319447, LOC103329943, LOC103342228, LOC103336540, LOC103319631, LOC103343646, LOC103342112, LOC103343995, LOC103340322, LOC103340156, LOC103337453, LOC103321460, LOC103322814, LOC103335961, LOC103325261, LOC103338534, LOC103332538, LOC103328285, LOC103321184

Targets with a motif in a conserved element (428):
LOC103338262, LOC103318736, LOC103324970, LOC103333047, LOC103334587, LOC103320627, TRNAV-AAC, LOC103330092, LOC103318618, LOC103338320, LOC103323841, LOC103321916, LOC103332795, LOC103342892, LOC103339079, LOC103321849, LOC103320108, LOC103333699, TRNAQ-UUG, LOC103331365, LOC103330542, LOC103327921, LOC103327991, LOC107880480, LOC103339007,
LOC103334673, LOC103332153, LOC103330858, LOC103338381, LOC103331166, TRNAT-UGU, LOC107880243, LOC103341156, LOC103341261, LOC103329393, LOC103325946, LOC103334146, LOC103323282, LOC103320989, LOC103325828, LOC103340727, LOC103319657, LOC103318762, LOC103340843, LOC103337900, LOC103331030, LOC103320180, LOC103343181, LOC103343964, LOC103340741,
LOC103321517, LOC103320586, LOC103325252, LOC103328655, LOC107880114, LOC103341623, LOC103340889, LOC103320954, LOC103329959, LOC103320611, LOC103328159, LOC103334802, LOC103327611, LOC103320052, LOC103336597, LOC103319345, LOC103343933, LOC103341120, LOC103338597, KNAT6, LOC103328086, LOC103340151, LOC103342938, LOC103330556, LOC103329276,
LOC103337696, LOC103324951, LOC103318768, LOC103333051, LOC103336827, LOC103321788, LOC103325439, LOC103333353, LOC103337305, LOC103344224, LOC103341442, LOC103342529, LOC103328195, LOC103321274, LOC103319858, LOC103337364, LOC103336058, LOC103331728, LOC103324800, LOC103329705, LOC103330179, LOC103321789, LOC103322089, LOC103342933, LOC103332111,
LOC103344349, LOC103342703, LOC103338884, LOC103341555, LOC103321645, LOC103319728, LOC103326829, LOC103327250, LOC103344585, LOC103338886, LOC107881714, LOC103342978, LOC103328339, LOC103324953, LOC103322046, LOC103333964, LOC107881615, LOC103338773, LOC103338850, LOC103320874, LOC103343491, LOC103337742, LOC103335407, LOC103318962, LOC103344006,
LOC103336984, LOC103334542, LOC103337600, LOC103319082, LOC103330658, LOC103322286, LOC103332399, LOC103326263, LOC103333915, LOC103329960, LOC103320932, LOC103320087, LOC103333976, LOC103333530, LOC103344035, LOC103344678, LOC103340442, LOC103320041, LOC103329779, LOC103330396, LOC103339657, LOC103342797, LOC103324739, LOC103325563, LOC103337443,
LOC103333054, LOC103334307, LOC103318979, LOC103339672, LOC103339989, LOC103333967, LOC103322587, LOC103325661, LOC103328905, LOC103338555, LOC103337162, LOC103337667, LOC103319767, LOC103328960, LOC103339344, LOC103320506, LOC103341326, LOC103336084, LOC103327443, LOC103333945, LOC103325070, LOC103318585, LOC103331653, LOC103333911, LOC103327476,
LOC103323002, LOC103330823, LOC103342833, LOC103338276, LOC103319081, LOC103329302, LOC103321914, LOC103330213, LOC107881573, LOC103332658, LOC103324689, LOC103333084, LOC103319736, LOC103335584, LOC103326349, LOC103323995, LOC103340536, LOC103325085, LOC107880405, LOC103344594, LOC103333495, LOC103340008, LOC103335367, LOC103335039, LOC103338697,
LOC103339664, LOC103324129, LOC103320254, LOC103334525, LOC103336784, LOC103334117, LOC103326193, LOC103323007, LOC103334131, LOC103331219, LOC103327455, LOC103326799, LOC103334276, LOC103330642, LOC103338864, LOC103321401, LOC103334015, LOC103336658, LOC103331684, LOC103339974, LOC103320343, LOC103333590, LOC103343934, LOC103334586, LOC103321392,
LOC103338216, LOC103338644, LOC103342365, LOC103329109, LOC103330388, LOC103322887, LOC103325774, LOC103338473, LOC103338690, LOC103339511, LOC103324950, LOC107880342, LOC103323739, LOC103334514, LOC103330585, LOC107881205, LOC103343483, LOC103339350, LOC103338421, LOC103342606, LOC103340524, LOC103326271, LOC103344517, LOC103338050, TRNAS-GCU,
LOC103341343, LOC103320568, LOC103334346, LOC103321220, LOC103331107, LOC103340243, LOC103326471, LOC103327700, rpoC2, TRNAG-GCC, LOC103329250, LOC103339376, LOC103329435, LOC103319844, LOC103342619, LOC103322908, LOC103334483, LOC103339631, LOC103332751, LOC103334347, LOC103343069, LOC103342678, LOC103340844, LOC103341074, rpoA,
LOC103323858, LOC103335726, LOC103339852, LOC103323121, LOC103326532, LOC103323396, LOC103330412, LOC103331333, LOC103343621, LOC103340856, LOC103333979, LOC103339504, LOC107881316, LOC103320261, LOC103323262, LOC103333819, LOC103326362, LOC103342798, LOC103328100, LOC103325238, LOC103324519, LOC103328423, LOC103321096, LOC103324460, LOC103319424,
LOC103331341, LOC103344492, LOC103333136, LOC103333710, LOC103330854, LOC103323987, LOC107881675, LOC103337770, LOC103333632, LOC103321105, LOC103326283, LOC103321012, LOC103318737, LOC103338288, LOC103336445, LOC103340192, LOC103339673, LOC103327613, LOC107880981, LOC103340786, LOC103338643, LOC103323564, LOC103320541, LOC103329777, LOC103322034,
LOC107880905, TRNAW-CCA, LOC103342442, LOC103331701, TRNAL-CAA, LOC103322190, LOC103332932, LOC103332674, LOC103330849, LOC103342426, LOC103320910, LOC103336310, LOC103326879, LOC103322452, LOC103324516, LOC103320952, LOC103340270, LOC103337886, LOC103320269, LOC103328803, LOC103342968, LOC103323251, LOC103334487, LOC103330673, LOC103337721,
LOC103320078, LOC103331313, LOC103331078, LOC103324618, LOC103318782, LOC103333840, LOC103330293, LOC103323497, LOC103343979, LOC103333791, LOC103332394, LOC103338470, LOC103332815, LOC103328744, LOC103323804, LOC103323193, LOC103334870, LOC103336578, LOC103342463, LOC103326850, LOC103329351, LOC103339324, LOC103344038, LOC103335924, LOC103324836,
LOC103331547, LOC103326599, LOC103336020, LOC103344528, LOC103320716, LOC103322876, LOC103337008, LOC103325450, LOC103318667, LOC103330487, LOC103329657, LOC103318617, LOC103340564, LOC103327702, LOC103326281, LOC103340092, LOC103324540, LOC103318810, LOC103334253, LOC103331392, LOC103330852, LOC103322620, LOC103328690, LOC103323234, LOC103325448,
LOC103341200, LOC103336856, LOC107880806, LOC103331682, LOC103334622, LOC103332296, LOC103318541, LOC103321715, LOC103327699, LOC103337475, LOC103337871, LOC103323608, LOC103336258, LOC103330359, LOC103341472, LOC103333015, LOC103322031, LOC103333456, LOC103326683, LOC103319851, LOC103325578, LOC103328564, LOC103338155, LOC103330600, LOC103321835,
LOC103328158, LOC103320344, LOC103324449
